DNA replication in Metarhizium anisopliae BRIP 53293

Class: Genetic information processing. Proteins placed by automatic annotation (unreviewed entries).

Member: ribonucleoside-diphosphate reductase (EC 1.17.4.1). Genes: H634G_03566 (A0A0D9P4I9)
  a 2'-deoxyribonucleoside 5'-diphosphate + [thioredoxin]-disulfide + H2O = a ribonucleoside 5'-diphosphate + [thioredoxin]-dithiol [RHEA:23252]
